Gut microbiome atlas model msp_1887: Aminoacyl-tRNA biosynthesis
Organism: unclassified Sutterella (metagenomic species pangenome msp_1887)
17 reactions.
The model file names no subsystems; reactions are grouped by the subsystem or pathway that their identifiers have in BiGG, VMH, KEGG or MetaCyc, so a group may be only a fragment of its pathway.

1. L-Tyrosine:tRNA(Tyr) ligase (AMP-forming) (rxn06280), EC 6.1.1.1
   ATP + H+ + L-Tyrosine + tRNA(Tyr) -> PPi + AMP + L-Tyrosyl-tRNA(Tyr)  (cytosol)

2. L-Alanine:tRNA(Ala) ligase (AMP-forming) (rxn06300), EC 6.1.1.7
   ATP + L-Alanine + H+ + tRNA(Ala) -> PPi + AMP + L-Alanyl-tRNA  (cytosol)

3. L-Arginine:tRNA(Arg) ligase (AMP-forming) (rxn06432), EC 6.1.1.19
   ATP + L-Arginine + H+ + tRNA(Arg) -> PPi + AMP + L-Arginyl-tRNA  (cytosol)

4. L-Cysteine:tRNA(Cys) ligase (AMP-forming) (rxn06435), EC 6.1.1.16
   ATP + H+ + L-Cysteine + tRNA(Cys) -> PPi + AMP + L-Cysteinyl-tRNA(Cys)  (cytosol)

5. L-Glutamine:tRNA(Gln) ligase (AMP-forming) (rxn06437), EC 6.1.1.18
   ATP + L-Glutamine + H+ + tRNA(Gln) -> PPi + AMP + Gln-tRNA(Gln)  (cytosol)

6. Glycine:tRNA(Gly) ligase (AMP-forming) (rxn06438), EC 6.1.1.14
   ATP + Glycine + H+ + tRNA(Gly) -> PPi + AMP + Glycyl-tRNA(Gly)  (cytosol)

7. L-Histidine:tRNA(His) ligase (AMP-forming) (rxn06439), EC 6.1.1.21
   ATP + H+ + L-Histidine + tRNA(His) -> PPi + AMP + L-Histidyl-tRNA(His)  (cytosol)

8. L-Isoleucine:tRNA(Ile) ligase (AMP-forming) (rxn06440), EC 6.1.1.5
   ATP + H+ + L-Isoleucine + tRNA(Ile) -> PPi + AMP + L-Isoleucyl-tRNA(Ile)  (cytosol)

9. L-Leucine:tRNA(Leu) ligase (AMP-forming) (rxn06441), EC 6.1.1.4
   ATP + H+ + L-Leucine + tRNA(Leu) -> PPi + AMP + L-Leucyl-tRNA  (cytosol)

10. L-Methionine:tRNAMet ligase (AMP-forming) (rxn06443), EC 6.1.1.10
   ATP + L-Methionine + H+ + tRNA(Met) -> PPi + AMP + L-Methionyl-tRNA  (cytosol)

11. L-Phenylalanine:tRNA(Ala) ligase (AMP-forming) (rxn06444), EC 6.1.1.20
   ATP + L-Phenylalanine + H+ + tRNA(Phe) -> PPi + AMP + L-Phenylalanyl-tRNA(Phe)  (cytosol)

12. L-Proline:tRNA(Pro) ligase (AMP-forming) (rxn06445), EC 6.1.1.15
   ATP + H+ + L-Proline + tRNA(Pro) -> PPi + AMP + L-Prolyl-tRNA(Pro)  (cytosol)

13. L-Serine:tRNA(Ser) ligase (AMP-forming) (rxn06446), EC 6.1.1.11
   ATP + L-Serine + tRNA(Ser) -> PPi + AMP + L-Seryl-tRNA(Ser)  (cytosol)

14. L-Threonine:tRNA(Thr) ligase (AMP-forming) (rxn06447), EC 6.1.1.3
   ATP + L-Threonine + tRNA(Thr) -> PPi + AMP + L-Threonyl-tRNA(Thr)  (cytosol)

15. L-Tryptophan -tRNA(Trp) ligase (AMP-forming) (rxn06448), EC 6.1.1.2
   ATP + L-Tryptophan + H+ + tRNA(Trp) -> PPi + AMP + L-Tryptophanyl-tRNA(Trp)  (cytosol)

16. L-Valine:tRNAVal ligase (AMP-forming) (rxn06449), EC 6.1.1.9
   ATP + H+ + L-Valine + tRNA(Val) -> PPi + AMP + L-Valyl-tRNA(Val)  (cytosol)

17. L-Aspartate:tRNA(Asp) ligase (AMP-forming) (rxn06936), EC 6.1.1.12, 6.1.1.23
   ATP + L-Aspartate + H+ + tRNA(Asp) -> PPi + AMP + L-Aspartyl-tRNA(Asp)  (cytosol)